1-deoxy-D-xylulose 5-phosphate biosynthesis in Anaeromicropila herbilytica

Class: Metabolic intermediate biosynthesis. Proteins placed by automatic annotation (unreviewed entries).

Sub-pathway: 1-deoxy-D-xylulose 5-phosphate from D-glyceraldehyde 3-phosphate and pyruvate
Step 1 of 1: 1-deoxy-D-xylulose-5-phosphate synthase (EC 2.2.1.7). Genes: dxs_1 (bsdtb5_16990, A0A7R7EKH1)
  D-glyceraldehyde 3-phosphate + pyruvate + H(+) = 1-deoxy-D-xylulose 5-phosphate + CO2 [RHEA:12605]

Not placed at a step:
Other members. Genes: dxs_2 (bsdtb5_23950, A0A7R7EM41)
